One subsystem of EMBL GEMs Albidovulum xiamenense CGMCC 1 10789, a genome-scale metabolic model of Albidovulum xiamenense CGMCC 1 10789: 3 reactions and 4 genes.
The model file names no subsystems; reactions are grouped by the subsystem or pathway that their identifiers have in BiGG, VMH, KEGG or MetaCyc, so a group may be only a fragment of its pathway.

- ATP + Bicarbonate + Pyruvate -> ADP + H+ + Oxaloacetate + Phosphate in the cytosol. Pyruvate carboxylase (EC 6.4.1.1), encoded by WP_092499725.1.
- NAD+ + Dihydrolipoamide -> H+ + NADH + Lipoamide in the cytosol. Pyruvate dehydrogenase (dihydrolipoamide dehydrogenase) reversible (EC 1.8.1.4), encoded by WP_092500052.1 or WP_092500530.1.
- 2-Oxoglutarate + H+ + Lipoamide <-> CO2 + S Succinyldihydrolipoamide in the cytosol. Oxoglutarate dehydrogenase (lipoamide) (EC 1.2.4.2), encoded by WP_092500533.1.

Subsystem: TCA cycle